Fatty acid biosynthesis in Vagococcus martis

Class: Lipid metabolism. Proteins placed by automatic annotation (unreviewed entries).

Member: beta-ketoacyl-[acyl-carrier-protein] synthase III (EC 2.3.1.180). Genes: fabH (BW731_00700, A0A1V4DEH7)
  malonyl-[ACP] + acetyl-CoA + H(+) = 3-oxobutanoyl-[ACP] + CO2 + CoA [RHEA:12080]
Member: 3-oxoacyl-[acyl-carrier-protein] reductase (EC 1.1.1.100). Genes: BW731_00680 (A0A1V4DEA6)
  a (3R)-hydroxyacyl-[ACP] + NADP(+) = a 3-oxoacyl-[ACP] + NADPH + H(+) [RHEA:17397]
Member: beta-ketoacyl-[acyl-carrier-protein] synthase I (EC 2.3.1.41); beta-ketoacyl-[acyl-carrier-protein] synthase II (EC 2.3.1.179). Genes: BW731_00675 (A0A1V4DET3)
  a fatty acyl-[ACP] + malonyl-[ACP] + H(+) = a 3-oxoacyl-[ACP] + holo-[ACP] + CO2 [RHEA:22836]
  (9Z)-hexadecenoyl-[ACP] + malonyl-[ACP] + H(+) = 3-oxo-(11Z)-octadecenoyl-[ACP] + holo-[ACP] + CO2 [RHEA:55040]
Other members. Genes: BW731_00670 (A0A1V4DEA0), acpP (BW731_00695, A0A1V4DF29), acpP (BW731_06790, A0A1V4DHB2)
